Rprm
Organism: Rattus norvegicus (translated from human by orthology)
Identifier: Q5BJN9
Protein name: Protein reprimo

Regulation collected from pathway and interaction resources:
- Signalling regulators without a cited paper, each activates Rprm: Tp53 [Wang]
- Esr1 represses transcription of Rprm [ExTRI, NTNU.Curated, PAZAR, DoRothEA confidence D; PMID 19917725]
- Foxa1 represses transcription of Rprm [ExTRI, NTNU.Curated, PAZAR, TRRUST, DoRothEA confidence A; PMID 19917725]
- Tp53 (Cellular tumor antigen p53) induces transcription of Rprm [GEREDB, KEGG; PMID 11313928]
- Binding partners, no direction known: Ms4a4a [HuRI, IntAct; PMID 32296183]; Tmem79 [HuRI, IntAct; PMID 25416956, 32296183]